DUMP biosynthesis in Leptotrombidium deliense

Class: Pyrimidine metabolism. Proteins placed by automatic annotation (unreviewed entries).

Sub-pathway: dUMP from dCTP (dUTP route)
Step 2 of 2: dUTP diphosphatase (EC 3.6.1.23). Genes: B4U80_02933 (A0A443Q9Z4), B4U80_07326 (A0A443QEI7), B4U80_03433 (A0A443QGH6), B4U80_14762 (A0A443QIJ8), B4U80_07364 (A0A443QK99), B4U80_03662 (A0A443QUQ7), B4U80_14516 (A0A443RUV0), B4U80_12283 (A0A443RVV0), B4U80_07856 (A0A443RX27), B4U80_12182 (A0A443RX67), B4U80_10256 (A0A443RYD4), B4U80_04329 (A0A443RZ27), B4U80_10649 (A0A443S0M8), B4U80_11938 (A0A443S0Q0), B4U80_10232 (A0A443S0W1), B4U80_01108 (A0A443S133), B4U80_13552 (A0A443S4Q4), B4U80_07447 (A0A443S6M1), B4U80_10693 (A0A443S7J8), B4U80_13174 (A0A443SB66), B4U80_03618 (A0A443SGL6), B4U80_05016 (A0A443SH88), B4U80_07678 (A0A443SI67), B4U80_05489 (A0A443SJV6), B4U80_03127 (A0A443SNE5), B4U80_09713 (A0A443SPM9)
  dUTP + H2O = dUMP + diphosphate + H(+) [RHEA:10248]

Not placed at a step:
Member. Genes: B4U80_13062 (A0A443SDI2)
  DNA(n) + a 2'-deoxyribonucleoside 5'-triphosphate = DNA(n+1) + diphosphate [RHEA:22508]
